Pathway: Drug metabolism - other enzymes - Alligator sinensis (Chinese alligator)
KEGG pathway asn00983
Organism: Alligator sinensis (Chinese alligator) (Eukaryotes > Animals > Reptiles > Crocodylia)
Derived from the reference map by orthology, which does not show that the pathway is active here.
Class: Metabolism > Xenobiotics biodegradation and metabolism

Reactions:
  Capecitabine (JAN/USP/INN) => 5'-Deoxy-5-fluorocytidine. Capecitabine + H2O <=> 5'-Deoxy-5-fluorocytidine + 1-Pentanol + CO2 (R08220, EC 3.1.1.1). Catalysed by carboxylesterase 1: 102383127; carboxylesterase 2: 102383955, 102384208.
  5'-Deoxy-5-fluorocytidine => Doxifluridine (JP19/INN). 5'-Deoxy-5-fluorocytidine + H2O <=> 5'-Deoxy-5-fluorouridine + Ammonia (R08221, EC 3.5.4.5). Catalysed by cytidine deaminase: CDA (102385249).
  Doxifluridine (JP19/INN) => Fluorouracil (JP19/USP/INN). 5'-Deoxy-5-fluorouridine + Orthophosphate <=> 5-FU + 5-Deoxyribose-1-phosphate (R08222, EC 2.4.2.4). Catalysed by thymidine phosphorylase: TYMP (102372087).
  Fluorouracil (JP19/USP/INN) => 5,6-Dihydro-5-fluorouracil. 5-FU + NADPH + H+ <=> 5,6-Dihydro-5-fluorouracil + NADP+ (R08226, EC 1.3.1.2). Catalysed by dihydropyrimidine dehydrogenase (NADP+): DPYD (102371859).
  5,6-Dihydro-5-fluorouracil => alpha-Fluoro-beta-ureidopropionic acid. 5,6-Dihydro-5-fluorouracil + H2O <=> alpha-Fluoro-beta-ureidopropionic acid (R08227, EC 3.5.2.2). Catalysed by dihydropyrimidinase: DPYS (102379253).
  alpha-Fluoro-beta-ureidopropionic acid => alpha-Fluoro-beta-alanine. alpha-Fluoro-beta-ureidopropionic acid + H2O <=> alpha-Fluoro-beta-alanine + CO2 + Ammonia (R08228, EC 3.5.1.6). Catalysed by beta-ureidopropionase: UPB1 (102380155).
  Fluorouracil (JP19/USP/INN) <=> 5-Fluorouridine. 5-FU + alpha-D-Ribose 1-phosphate <=> 5-Fluorouridine + Orthophosphate (R08229, EC 2.4.2.3). Catalysed by uridine phosphorylase: UPP2 (102382375), UPP1 (102376337).
  5-Fluorouridine => 5-Fluorouridine monophosphate. 5-Fluorouridine + ATP <=> 5-Fluorouridine monophosphate + ADP (R08232, EC 2.7.1.48). Catalysed by uridine kinase: UCK2 (102388071), UCK1 (102370148), UCKL1 (102378206), 102372364.
  5-Fluorouridine monophosphate => 5-Fluorouridine diphosphate. ATP + 5-Fluorouridine monophosphate <=> ADP + 5-Fluorouridine diphosphate (R11891, EC 2.7.4.14). Catalysed by UMP-CMP kinase: CMPK1 (102369091).
  5-Fluorouridine diphosphate => 5-Fluorodeoxyuridine diphosphate. 5-Fluorodeoxyuridine diphosphate + Thioredoxin disulfide + H2O <=> 5-Fluorouridine diphosphate + Thioredoxin (R11893, EC 1.17.4.1). Catalysed by ribonucleoside-diphosphate reductase subunit M1: RRM1 (102385541); ribonucleoside-diphosphate reductase subunit M2: RRM2B (102379850), RRM2 (102370540).
  5-Fluorodeoxyuridine diphosphate => 5-Fluorodeoxyuridine triphosphate. ATP + 5-Fluorodeoxyuridine diphosphate <=> ADP + 5-Fluorodeoxyuridine triphosphate (R11895, EC 2.7.4.6). Catalysed by nucleoside-diphosphate kinase: 102374217, 102374469, NME7 (102380186), NME6 (102370344), NME3 (102378571), 102388800.
  5-Fluorodeoxyuridine triphosphate => 5-Fluorodeoxyuridine monophosphate. 5-Fluorodeoxyuridine triphosphate + H2O <=> 5-Fluorodeoxyuridine monophosphate + Diphosphate (R11896, EC 3.6.1.23). Catalysed by dUTP diphosphatase: DUT (102386683).
  5-Fluorodeoxyuridine monophosphate => 5-Fluorodeoxyuridine diphosphate. ATP + 5-Fluorodeoxyuridine monophosphate <=> ADP + 5-Fluorodeoxyuridine diphosphate (R11892, EC 2.7.4.14). Catalysed by UMP-CMP kinase: CMPK1.
  5-Fluorouridine diphosphate => 5-Fluorouridine triphosphate. ATP + 5-Fluorouridine diphosphate <=> ADP + 5-Fluorouridine triphosphate (R11894, EC 2.7.4.6). Catalysed by nucleoside-diphosphate kinase: 102374217, 102374469, NME7, NME6, NME3, 102388800.
  Fluorouracil (JP19/USP/INN) <=> Floxuridine (USP/INN). 5-FU + 2-Deoxy-D-ribose 1-phosphate <=> 5-Fluorodeoxyuridine + Orthophosphate (R08230, EC 2.4.2.4). Catalysed by thymidine phosphorylase: TYMP.
  Floxuridine (USP/INN) => 5-Fluorodeoxyuridine monophosphate. 5-Fluorodeoxyuridine + ATP <=> 5-Fluorodeoxyuridine monophosphate + ADP (R08233, EC 2.7.1.21). Catalysed by thymidine kinase: TK1 (102385981), TK2 (102385688).
  Fluorouracil (JP19/USP/INN) => 5-Fluorouridine monophosphate. 5-FU + 5-Phospho-alpha-D-ribose 1-diphosphate <=> 5-Fluorouridine monophosphate + Diphosphate (R08231, EC 2.4.2.10). Catalysed by uridine monophosphate synthetase: UMPS (102373791).
  Mercaptopurine (INN) => 6-Thiourate. 6-Mercaptopurine + 2 H2O + 2 Oxygen <=> 6-Thiourate + 2 Hydrogen peroxide (R08235, EC 1.17.3.2). Catalysed by xanthine dehydrogenase/oxidase: XDH (102374197).
  Mercaptopurine (INN) => 6-Methylmercaptopurine. 6-Mercaptopurine + S-Adenosyl-L-methionine <=> 6-Methylmercaptopurine + S-Adenosyl-L-homocysteine (R08236, EC 2.1.1.67). Catalysed by thiopurine S-methyltransferase: TPMT (102370323).
  6-Methylmercaptopurine => 6-Methylthiopurine 5'-monophosphate ribonucleotide. 6-Methylmercaptopurine + 5-Phospho-alpha-D-ribose 1-diphosphate <=> 6-Methylthiopurine 5'-monophosphate ribonucleotide + Diphosphate (R08238, EC 2.4.2.8). Catalysed by hypoxanthine phosphoribosyltransferase: HPRT1 (102377676).
  Mercaptopurine (INN) => 6-Thioinosine-5'-monophosphate. 6-Mercaptopurine + 5-Phospho-alpha-D-ribose 1-diphosphate <=> 6-Thioinosine-5'-monophosphate + Diphosphate (R08237, EC 2.4.2.8). Catalysed by hypoxanthine phosphoribosyltransferase: HPRT1.
  6-Thioinosine-5'-monophosphate => 6-Methylthiopurine 5'-monophosphate ribonucleotide. 6-Thioinosine-5'-monophosphate + S-Adenosyl-L-methionine <=> 6-Methylthiopurine 5'-monophosphate ribonucleotide + S-Adenosyl-L-homocysteine (R08239, EC 2.1.1.67). Catalysed by thiopurine S-methyltransferase: TPMT.
  6-Thioinosine-5'-monophosphate => 6-Thioxanthine 5'-monophosphate. 6-Thioinosine-5'-monophosphate + NAD+ + H2O <=> 6-Thioxanthine 5'-monophosphate + NADH + H+ (R08240, EC 1.1.1.205). Catalysed by IMP dehydrogenase: IMPDH1 (102370340), IMPDH2 (102388646).
  6-Thioxanthine 5'-monophosphate => 6-Thioguanosine monophosphate. 6-Thioxanthine 5'-monophosphate + ATP + L-Glutamine + H2O <=> 6-Thioguanosine monophosphate + AMP + Diphosphate + L-Glutamate (R08244, EC 6.3.5.2). Catalysed by GMP synthase (glutamine-hydrolysing): GMPS (102387401).
  6-Thioguanosine monophosphate => 6-Methylthioguanosine monophosphate. 6-Thioguanosine monophosphate + S-Adenosyl-L-methionine <=> 6-Methylthioguanosine monophosphate + S-Adenosyl-L-homocysteine (R08246, EC 2.1.1.67). Catalysed by thiopurine S-methyltransferase: TPMT.
  6-Mercaptopurine ribonucleoside triphosphate => 6-Thioinosine-5'-monophosphate. 6-Mercaptopurine ribonucleoside triphosphate + H2O <=> 6-Thioinosine-5'-monophosphate + Diphosphate (R08243, EC 3.6.1.66). Catalysed by XTP/dITP diphosphohydrolase: ITPA (102386480).
  Tioguanine (INN) => 6-Thioguanosine monophosphate. Thioguanine + 5-Phospho-alpha-D-ribose 1-diphosphate <=> 6-Thioguanosine monophosphate + Diphosphate (R08245, EC 2.4.2.8). Catalysed by hypoxanthine phosphoribosyltransferase: HPRT1.
  Isoniazid (JP19/USP/INN) => N-Acetylisoniazid. Acetyl-CoA + Isoniazid <=> CoA + N-Acetylisoniazid (R08248, EC 2.3.1.5). Catalysed by arylamine N-acetyltransferase: 102378789, 102379045, 102379284.
  N-Acetylisoniazid => Isonicotinic acid + Acetylhydrazine. N-Acetylisoniazid + H2O <=> Acetylhydrazine + Isonicotinic acid (R08249, EC 3.1.1.1). Catalysed by carboxylesterase 1: 102383127.
  Acetylhydrazine => N,N'-Diacetylhydrazine. Acetyl-CoA + Acetylhydrazine <=> CoA + N,N'-Diacetylhydrazine (R08250, EC 2.3.1.5). Catalysed by arylamine N-acetyltransferase: 102378789, 102379045, 102379284.
  Hydrazine => Acetylhydrazine. Acetyl-CoA + Hydrazine <=> CoA + Acetylhydrazine (R11902, EC 2.3.1.5). Catalysed by arylamine N-acetyltransferase: 102378789, 102379045, 102379284.
  Hepatotoxins => R-S-Glutathione. Hepatotoxins + Glutathione <=> R-S-Glutathione (R11905, EC 2.5.1.18). Catalysed by glutathione S-transferase: GSTO1 (102369374), MGST3 (102388572), 102383194, GSTT2B (102383434), 102372304, 102373393, MGST1 (102380037), MGST2 (102374765), 102376491, 102372884, 102373142, 102375949, 112547866; glutathione S-transferase P: GSTP1 (102380698).
  Isoniazid (JP19/USP/INN) => Hydrazine + Isonicotinic acid. Isoniazid + H2O <=> Isonicotinic acid + Hydrazine (R08251, EC 3.1.1.1). Catalysed by carboxylesterase 1: 102383127.
  Irinotecan (INN) => SN-38. Irinotecan + H2O <=> SN-38 + 1,4'-Bipiperidine-1'-carboxylic acid (R08255, EC 3.1.1.1). Catalysed by carboxylesterase 1: 102383127; carboxylesterase 2: 102383955, 102384208.
  SN-38 => SN38 glucuronide. SN-38 + UDP-glucuronate <=> SN38 glucuronide + UDP (R08259, EC 2.4.1.17). Catalysed by glucuronosyltransferase: 102375964, 102383435, 106721970.
  SN38 glucuronide => SN-38. SN38 glucuronide + H2O <=> SN-38 + D-Glucuronate (R08260, EC 3.2.1.31). Catalysed by beta-glucuronidase: GUSB (102373260).
  NPC => SN-38. NPC + H2O <=> SN-38 + 4-Amino-1-piperidinecarboxylic acid (R08258, EC 3.1.1.1). Catalysed by carboxylesterase 1: 102383127; carboxylesterase 2: 102383955, 102384208.
  Isoniazid (JP19/USP/INN) => Isonicotinoyl radical. Isoniazid + Hydrogen peroxide <=> Isonicotinoyl radical + Diimine + 2 H2O (R11906, EC 1.11.2.2). Catalysed by myeloperoxidase: 102379880, 102372031.

Compounds on the reference map, across all species:
NAD+; NADP+; R-S-Glutathione; 6-Mercaptopurine; 5-Fluorodeoxyuridine monophosphate; 6-Thioinosine-5'-monophosphate; Hydrazine; Fluoroacetate; Azathioprine; Isoniazid; Isonicotinic acid; Acetylhydrazine; N-Acetylisoniazid; Thioguanine; 5-FU; SN-38; SN38 glucuronide; 5-Fluorodeoxyuridine; Capecitabine; Tegafur; 5'-Deoxy-5-fluorouridine; Carmofur; APC; NPC; 6-Thiourate; 6-Methylmercaptopurine; 6-Methylthiopurine 5'-monophosphate ribonucleotide; 6-Mercaptopurine ribonucleoside 5'-diphosphate; 6-Mercaptopurine ribonucleoside triphosphate; 6-Thioxanthine 5'-monophosphate; 6-Thioguanosine monophosphate; 6-Methylthioguanosine monophosphate; 1-Methyl-4-nitroimidazole; N,N'-Diacetylhydrazine; Isonicotinylglycine; Isoniazid pyruvate; Isoniazid alpha-ketoglutaric acid; 5,6-Dihydro-5-fluorouracil; alpha-Fluoro-beta-ureidopropionic acid; alpha-Fluoro-beta-alanine; 5-Fluorouridine; 5-Fluorouridine monophosphate; 5'-Deoxy-5-fluorocytidine; Irinotecan; 5-Fluorouridine diphosphate; 5-Fluorouridine triphosphate; 5-Fluorodeoxyuridine diphosphate; 5-Fluorodeoxyuridine triphosphate; Isonicotinoyl radical; Hepatotoxins; Isonicotinoyl-NAD adduct; Isonicotinoyl-NADP adduct
